Tetrahydrofolate biosynthesis in Achromobacter aloeverae

Class: Cofactor biosynthesis. Proteins placed by automatic annotation (unreviewed entries).

Sub-pathway: 2-amino-4-hydroxy-6-hydroxymethyl-7,8-dihydropteridine diphosphate from 7,8-dihydroneopterin triphosphate
Step 3 of 4: dihydroneopterin aldolase (EC 4.1.2.25). Genes: folB (C7R54_19160, A0A4Q1HHH7)
  7,8-dihydroneopterin = 6-hydroxymethyl-7,8-dihydropterin + glycolaldehyde [RHEA:10540]

Sub-pathway: 7,8-dihydrofolate from 2-amino-4-hydroxy-6-hydroxymethyl-7,8-dihydropteridine diphosphate and 4-aminobenzoate
Step 1 of 2: dihydropteroate synthase (EC 2.5.1.15). Genes: folP (C7R54_20225, A0A4Q1HHM2)
  (7,8-dihydropterin-6-yl)methyl diphosphate + 4-aminobenzoate = 7,8-dihydropteroate + diphosphate [RHEA:19949]
Step 2 of 2: tetrahydrofolate synthase (EC 6.3.2.17); dihydrofolate synthase (EC 6.3.2.12). Genes: C7R54_01885 (A0A4Q1HPD4)
  (6S)-5,6,7,8-tetrahydrofolyl-(gamma-L-Glu)(n) + L-glutamate + ATP = (6S)-5,6,7,8-tetrahydrofolyl-(gamma-L-Glu)(n+1) + ADP + phosphate + H(+) [RHEA:10580]
  7,8-dihydropteroate + L-glutamate + ATP = 7,8-dihydrofolate + ADP + phosphate + H(+) [RHEA:23584]
  (6R)-5,10-methylenetetrahydrofolyl-(gamma-L-Glu)(n) + L-glutamate + ATP = (6R)-5,10-methylenetetrahydrofolyl-(gamma-L-Glu)(n+1) + ADP + phosphate + H(+) [RHEA:51912]
  10-formyltetrahydrofolyl-(gamma-L-Glu)(n) + L-glutamate + ATP = 10-formyltetrahydrofolyl-(gamma-L-Glu)(n+1) + ADP + phosphate + H(+) [RHEA:51904]

Sub-pathway: 5,6,7,8-tetrahydrofolate from 7,8-dihydrofolate
Step 1 of 1: dihydrofolate reductase (EC 1.5.1.3). Genes: C7R54_13610 (A0A4Q1HK76)
  (6S)-5,6,7,8-tetrahydrofolate + NADP(+) = 7,8-dihydrofolate + NADPH + H(+) [RHEA:15009]

Not placed at a step:
Other members. Genes: C7R54_20035 (A0A4Q1HIG7)
